Cyanoamino acid metabolism - Thermochromatium tepidum
KEGG pathway ttp00460
Organism: Thermochromatium tepidum (Prokaryotes > Bacteria > other Gammaproteobacteria > Thermochromatium)
The steps and any description are KEGG's general ones. This genome's genes are matched to them by orthology.
Class: Metabolism > Metabolism of other amino acids

[Reactions]
- Dhurrin => (S)-4-Hydroxymandelonitrile. Dhurrin + H2O <=> (S)-4-Hydroxymandelonitrile + beta-D-Glucose (R10035, EC 3.2.1.21). Catalysed by beta-glucosidase: E6P07_01150.
- Glycine <=> L-Serine. 5,10-Methylenetetrahydrofolate + Glycine + H2O <=> Tetrahydrofolate + L-Serine (R00945, EC 2.1.2.1). Catalysed by glycine hydroxymethyltransferase: E6P07_01625.
- Prunasin => Mandelonitrile. Prunasin + H2O <=> Mandelonitrile + D-Glucose (R02558, EC 3.2.1.21). Catalysed by beta-glucosidase: E6P07_01150.
- Amygdalin => Prunasin. Prunasin + D-Glucose <=> Amygdalin + H2O (R02985, EC 3.2.1.21). Catalysed by beta-glucosidase: E6P07_01150.
- Lotaustralin => (2R)-2-Hydroxy-2-methylbutanenitrile. Lotaustralin + H2O <=> (2R)-2-Hydroxy-2-methylbutanenitrile + beta-D-Glucose (R10039, EC 3.2.1.21). Catalysed by beta-glucosidase: E6P07_01150.
- Linamarin => Acetone cyanohydrin. Linamarin + H2O <=> Acetone cyanohydrin + beta-D-Glucose (R10040, EC 3.2.1.21). Catalysed by beta-glucosidase: E6P07_01150.

[Compounds on the reference map, across all species]
Ammonia; Glycine; L-Aspartate; L-Serine; L-Phenylalanine; L-Tyrosine; L-Cysteine; L-Asparagine; L-Valine; Glutamate; L-Isoleucine; Formamide; Mandelonitrile; Prunasin; Hydrogen cyanide; Alanine; Linamarin; 3-Cyano-L-alanine; Acetone cyanohydrin; N-Hydroxy-L-tyrosine; (E)-2-Methylpropanal oxime; (S)-4-Hydroxymandelonitrile; (E)-4-Hydroxyphenylacetaldoxime; Dhurrin; 3-Aminopropiononitrile; gamma-Glutamyl-beta-cyanoalanine; alpha-Aminopropiononitrile; gamma-Amino-gamma-cyanobutanoate; gamma-Glutamyl-beta-aminopropiononitrile; Amygdalin; Lotaustralin; N,N-Dihydroxy-L-tyrosine; Phenylacetonitrile; (Z)-Phenylacetaldehyde oxime; (2R)-2-Hydroxy-2-methylbutanenitrile; (E)-2-Methylbutanal oxime; N-Hydroxy-L-phenylalanine; (E)-Phenylacetaldoxime; N,N-Dihydroxy-L-phenylalanine; N-Hydroxy-L-isoleucine; N,N-Dihydroxy-L-isoleucine; (Z)-2-Methylbutanal oxime; N-Hydroxy-L-valine; N,N-Dihydroxy-L-valine; (Z)-2-Methylpropanal oxime

[Related pathways]
- Alanine, aspartate and glutamate metabolism; Glycine, serine and threonine metabolism; Cysteine and methionine metabolism; Valine, leucine and isoleucine biosynthesis; Tyrosine metabolism; Phenylalanine metabolism; beta-Alanine metabolism; Selenocompound metabolism; D-Amino acid metabolism; Glutathione metabolism; Nitrogen metabolism
